# Aminobenzoate degradation - Enterobacter ludwigii EcWSU1
KEGG pathway eec00627
Organism: Enterobacter ludwigii EcWSU1 (Prokaryotes > Bacteria > Enterobacteria > Enterobacter)
Projected from a reference pathway through KEGG orthologs, so not all of it need apply to this organism.
Class: Metabolism > Xenobiotics biodegradation and metabolism

Reactions:
  Benzoyl phosphate => Benzoate. Benzoyl phosphate + H2O <=> Benzoate + Orthophosphate (R01421, EC 3.6.1.7). Catalysed by acylphosphatase: acyP (EcWSU1_01552).
  Phenol => 4-Hydroxybenzoate. 4-Hydroxybenzoate <=> Phenol + CO2 (R01238, EC 4.1.1.61). Catalysed by vanillate/4-hydroxybenzoate decarboxylase subunit C: vdcC (EcWSU1_03556); flavin prenyltransferase: ubiX (EcWSU1_03190), pad1 (EcWSU1_03557); vanillate/4-hydroxybenzoate decarboxylase subunit D: bsdD (EcWSU1_03555).
  Crotonoyl-CoA => (S)-3-Hydroxybutanoyl-CoA. (S)-3-Hydroxybutanoyl-CoA <=> Crotonoyl-CoA + H2O (R03026, EC 4.2.1.17). Catalysed by enoyl-CoA hydratase: paaF (EcWSU1_02058).
  Gallate => 1,2,3-Trihydroxybenzene. Gallate <=> 1,2,3-Trihydroxybenzene + CO2 (R03247, EC 4.1.1.59). Catalysed by gallate decarboxylase subunit C: yigC (EcWSU1_02233).
